XMP biosynthesis via de novo pathway in Grantiella picta

Class: Purine metabolism. Proteins placed by automatic annotation (unreviewed entries).

Sub-pathway: XMP from IMP
Step 1 of 1: IMP dehydrogenase (EC 1.1.1.205). Genes: Impdh1a (GRAPIC_R04363, A0A7K6E6X7)
  IMP + NAD(+) + H2O = XMP + NADH + H(+) [RHEA:11708]
